A KEGG organism pathway
Organism: Aeromicrobium yanjiei (Prokaryotes > Bacteria > Actinomycetota > Aeromicrobium)
Genes are placed on KEGG's reference pathway by orthology. The organism may not use every step.

[Reactions]
* Cyclohexane-1-carboxylate => Cyclohexane-1-carbonyl-CoA. Cyclohexane-1-carboxylate + CoA + ATP <=> Cyclohexane-1-carbonyl-CoA + AMP + Diphosphate (R05620, EC 6.2.1.-). Catalysed by cyclohexanecarboxylate-CoA ligase: GEV26_09565.
* 2-Oxo-2,3-dihydrofuran-5-acetate => 3-Oxoadipate. 2-Oxo-2,3-dihydrofuran-5-acetate + H2O <=> 3-Oxoadipate (R02991, EC 3.1.1.24). Catalysed by 3-oxoadipate enol-lactonase: GEV26_02145, GEV26_16815.
* Cyclohexane-1-carboxylate => trans-4-Hydroxycyclohexanecarboxylate. Cyclohexane-1-carboxylate + 2 Reduced ferredoxin + Oxygen + 2 H+ <=> trans-4-Hydroxycyclohexanecarboxylate + 2 Oxidized ferredoxin + H2O (R13327, EC 1.14.15.40). Catalysed by 3-phenylpropionate/trans-cinnamate dioxygenase ferredoxin reductase component: GEV26_13990.
* Benzene-1,2,4-triol => 3-Hydroxy-cis,cis-muconate. Benzene-1,2,4-triol + Oxygen <=> 3-Hydroxy-cis,cis-muconate (R04061, EC 1.13.11.37). Catalysed by hydroxyquinol 1,2-dioxygenase: GEV26_15410, GEV26_15505.
* 2-Maleylacetate => 3-Oxoadipate. 3-Oxoadipate + NAD+ <=> 2-Maleylacetate + NADH + H+ (R02988, EC 1.3.1.32). Catalysed by maleylacetate reductase: GEV26_15510.
* 3-Oxoadipate => 3-Oxoadipyl-CoA. Succinyl-CoA + 3-Oxoadipate <=> Succinate + 3-Oxoadipyl-CoA (R02990, EC 2.8.3.6). Catalysed by 3-oxoadipate CoA-transferase, alpha subunit: GEV26_04130; 3-oxoadipate CoA-transferase, beta subunit: GEV26_04125.
* 3-Oxoadipyl-CoA => Succinyl-CoA + Acetyl-CoA. Succinyl-CoA + Acetyl-CoA <=> CoA + 3-Oxoadipyl-CoA (R00829, EC 2.3.1.16). Catalysed by acetyl-CoA acyltransferase: GEV26_03310, GEV26_09655.
* 2-Maleylacetate => 3-Oxoadipate. 3-Oxoadipate + NADP+ <=> 2-Maleylacetate + NADPH + H+ (R02989, EC 1.3.1.32). Catalysed by maleylacetate reductase: GEV26_15510.
* Pimeloyl-CoA => 6-Carboxyhex-2-enoyl-CoA. Pimeloyl-CoA + NAD+ <=> 6-Carboxyhex-2-enoyl-CoA + NADH + H+ (R05311, EC 1.3.1.62). Catalysed by pimeloyl-CoA dehydrogenase large subunit: GEV26_01435; pimeloyl-CoA dehydrogenase small subunit: GEV26_01430.
* 3-Hydroxypimeloyl-CoA => 3-Oxopimeloyl-CoA. 3-Hydroxypimeloyl-CoA + NAD+ <=> 3-Oxopimeloyl-CoA + NADH + H+ (R05305, EC 1.1.1.35). Catalysed by 3-hydroxyacyl-CoA dehydrogenase / enoyl-CoA hydratase / 3-hydroxybutyryl-CoA epimerase: GEV26_17445.
* 3-Oxopimeloyl-CoA => Glutaryl-CoA. 3-Oxopimeloyl-CoA + CoA <=> Glutaryl-CoA + Acetyl-CoA (R05586, EC 2.3.1.16). Catalysed by acetyl-CoA acyltransferase: GEV26_03310, GEV26_09655.
* Glutaryl-CoA => Crotonoyl-CoA. Glutaryl-CoA + Electron-transferring flavoprotein <=> Crotonoyl-CoA + Reduced electron-transferring flavoprotein + CO2 (R02488, EC 1.3.8.6). Catalysed by glutaryl-CoA dehydrogenase: GEV26_09005.
* Crotonoyl-CoA => (S)-3-Hydroxybutanoyl-CoA. (S)-3-Hydroxybutanoyl-CoA <=> Crotonoyl-CoA + H2O (R03026, EC 4.2.1.17). Catalysed by enoyl-CoA hydratase: GEV26_02535, GEV26_04320, GEV26_12355; 3-hydroxyacyl-CoA dehydrogenase / enoyl-CoA hydratase / 3-hydroxybutyryl-CoA epimerase: GEV26_17445.
* (S)-3-Hydroxybutanoyl-CoA => Acetoacetyl-CoA. (S)-3-Hydroxybutanoyl-CoA + NADP+ <=> Acetoacetyl-CoA + NADPH + H+ (R01976, EC 1.1.1.157). Catalysed by 3-hydroxybutyryl-CoA dehydrogenase: GEV26_08925, GEV26_16475.
* Acetoacetyl-CoA => Acetyl-CoA. 2 Acetyl-CoA <=> CoA + Acetoacetyl-CoA (R00238, EC 2.3.1.16, 2.3.1.9). Catalysed by acetyl-CoA C-acetyltransferase: GEV26_00895, GEV26_04990, GEV26_07775, GEV26_09320, GEV26_09620, GEV26_12395, GEV26_13450, GEV26_17450; acetyl-CoA acyltransferase: GEV26_03310, GEV26_09655.

[Compounds on the reference map, across all species]
Pyruvate; Acetyl-CoA; Oxaloacetate; Acetaldehyde; Catechol; Succinyl-CoA; Phenol; 4-Hydroxybenzoate; Benzoate; 2,3-Dihydroxybenzoate; 3,4-Dihydroxybenzoate; Acetoacetyl-CoA; Benzoyl-CoA; Glutaryl-CoA; Hydroquinone; 3-Hydroxybenzoate; 2-Hydroxy-2,4-pentadienoate; 2,5-Dihydroxybenzoate; 2-Hydroxymuconate semialdehyde; 3-Oxoadipate; Crotonoyl-CoA; Pimeloyl-CoA; (S)-3-Hydroxybutanoyl-CoA; 3-Carboxy-cis,cis-muconate; 2-Carboxy-2,5-dihydro-5-oxofuran-2-acetate; Benzene; Resorcinol; 2-Maleylacetate; 3-Oxoadipyl-CoA; Glutaconyl-1-CoA; cis,cis-Muconate; 2-Hydroxymuconate; 4-Methoxybenzoate; Benzene-1,2,4-triol; 4-Hydroxybenzoyl-CoA; gamma-Oxalocrotonate; 2-Oxo-2,3-dihydrofuran-5-acetate; 4-Hydroxy-2-oxopentanoate; 2-Pyrone-4,6-dicarboxylate; 3-Hydroxy-cis,cis-muconate; 4-Oxocyclohexanecarboxylate; cis-1,2-Dihydrobenzene-1,2-diol; 4-Carboxy-4-hydroxy-2-oxoadipate; (1E,3E)-4-Hydroxybuta-1,3-diene-1,2,4-tricarboxylate; trans-4-Hydroxycyclohexanecarboxylate; (1E)-4-Oxobut-1-ene-1,2,4-tricarboxylate; 3-Carboxy-2-hydroxymuconate semialdehyde; 4-Carboxy-2-hydroxymuconate semialdehyde; 3-Carboxy-2,5-dihydro-5-oxofuran-2-acetate; 2-Hydroxy-2-hydropyrone-4,6-dicarboxylate; Parapyruvate; 4-Methylene-2-oxoglutarate; (1R,6S)-1,6-Dihydroxycyclohexa-2,4-diene-1-carboxylate; Cyclohexa-1,5-diene-1-carbonyl-CoA; 2-Aminobenzenesulfonate; 3-Sulfocatechol; 3-Hydroxypimeloyl-CoA; 3-Oxopimeloyl-CoA; 6-Carboxyhex-2-enoyl-CoA; 6-Hydroxycyclohex-1-ene-1-carbonyl-CoA; Cyclohexa-2,5-diene-1-carbonyl-CoA; Cyclohexa-1,4-diene-1-carbonyl-CoA; Cyclohex-1-ene-1-carbonyl-CoA; 2-Hydroxycyclohexane-1-carbonyl-CoA; 2-Oxocyclohexane-1-carbonyl-CoA; 6-Oxocyclohex-1-ene-1-carbonyl-CoA; Cyclohexane-1-carboxylate; Cyclohexane-1-carbonyl-CoA; 5-Carboxy-2-pentenoyl-CoA; (S)-5-Oxo-2,5-dihydrofuran-2-acetate; 3,4-Didehydroadipyl-CoA; 3,4-Didehydroadipyl-CoA semialdehyde; 2,3-Epoxy-2,3-dihydrobenzoyl-CoA; 2,6-Dihydroxybenzoate; cis-4-Hydroxycyclohexane-1-carboxylate; 4-Oxocyclohex-2-ene-1-carboxylate; 4-Oxocyclohex-2,5-dienecarboxylate

The pathway described above: Benzoate degradation - Aeromicrobium yanjiei
KEGG pathway aef00362
Class: Metabolism > Xenobiotics biodegradation and metabolism

[Related pathways]
* Glycolysis / Gluconeogenesis; Citrate cycle (TCA cycle); Tyrosine metabolism; Phenylalanine metabolism; Chlorocyclohexane and chlorobenzene degradation; Aminobenzoate degradation; Folate biosynthesis
